L-lysine degradation via saccharopine pathway in Myroides odoratus

Class: Amino-acid degradation. Proteins placed by automatic annotation (unreviewed entries).

Sub-pathway: glutaryl-CoA from L-lysine
Step 6 of 6: dihydrolipoyllysine-residue succinyltransferase (EC 2.3.1.61). Genes: sucB (NCTC11179_03284, A0A378U3R4)
  N(6)-[(R)-dihydrolipoyl]-L-lysyl-[protein] + succinyl-CoA = N(6)-[(R)-S(8)-succinyldihydrolipoyl]-L-lysyl-[protein] + CoA [RHEA:15213]
